EMBL GEMs Agreia bicolorata VKM Ac 1804: Pyrimidine metabolism
Organism: Agreia bicolorata VKM Ac 1804
5 reactions and 4 genes.
The model file names no subsystems; reactions are grouped by the subsystem or pathway that their identifiers have in BiGG, VMH, KEGG or MetaCyc, so a group may be only a fragment of its pathway.

- DCMP + H+ + H2O <-> DUMP + Ammonium in the cytosol. DCMP deaminase (EC 3.5.4.12), encoded by WP_044440534.1 or WP_084606214.1.
- CTP + H+ + H2O -> Ammonium + UTP in the cytosol. DCTP deaminase (EC 3.5.4.13), encoded by WP_044440270.1.
- Cytosine + Alpha-D-Ribose 1-phosphate -> Cytidine + Phosphate in the cytosol. Pyrimidine-nucleoside phosphorylase (cytosine) (EC 2.4.2.2), no gene assigned.
- Cytidine + ITP -> CMP + H+ + IDP in the cytosol. ITP:cytidine 5'-phosphotransferase (EC 2.7.1.48), encoded by WP_044443767.1.
- ITP + Uridine -> H+ + IDP + UMP in the cytosol. Uridine kinase (ITP:Uridine) (EC 2.7.1.48), encoded by WP_044443767.1.

Genes: WP_044440534.1, WP_084606214.1, WP_044440270.1, WP_044443767.1